RNA processing > pre-mRNA splicing > spliceosome assembly and disassembly > RNA helicase activities > RNA helicase (Prp2)
Tripterygium wilfordii, MapMan bin assignment (PLAZA 5.0)

Identifier: 16.2.7.1.5
Parent bin: RNA processing > pre-mRNA splicing > spliceosome assembly and disassembly > RNA helicase activities

Genes assigned to this bin (1):
- TWI81G1049
